Organism: Acetobacter lovaniensis. Proteins placed by automatic annotation (unreviewed entries).

Sub-pathway: 7,8-dihydroneopterin triphosphate from GTP
Step 1 of 1: GTP cyclohydrolase I (EC 3.5.4.16). Genes: folE (HNR55_001168, A0A841QE97)
  GTP + H2O = 7,8-dihydroneopterin 3'-triphosphate + formate + H(+) [RHEA:17473]

Pathway: 7,8-dihydroneopterin triphosphate biosynthesis (cofactor biosynthesis) in Acetobacter lovaniensis.
